One subsystem of EMBL GEMs Desulfovibrio oxyclinae DSM 11498, a genome-scale metabolic model of Desulfovibrio oxyclinae DSM 11498: 15 reactions and 16 genes.
The model file names no subsystems; reactions are grouped by the subsystem or pathway that their identifiers have in BiGG, VMH, KEGG or MetaCyc, so a group may be only a fragment of its pathway.

1. Acetolactate synthase, EC 2.2.1.6
   H+ + 2 Pyruvate => (S)-2-Acetolactate + CO2  (cytosol)
   Genes: (WP_018125049.1 and WP_018125050.1) or (WP_018125420.1 and WP_018125421.1) or (WP_018125421.1 and WP_018125445.1)

2. Ketol-acid reductoisomerase (2,3-dihydroxy-3-methylbutanoate), EC 1.1.1.86
   (R)-2,3-Dihydroxy-3-methylbutanoate + Nicotinamide adenine dinucleotide phosphate <=> (S)-2-Acetolactate + H+ + Nicotinamide adenine dinucleotide phosphate - reduced  (cytosol)
   Genes: WP_018125419.1

3. 3-isopropylmalate dehydrogenase, EC 1.1.1.85
   3-Carboxy-2-hydroxy-4-methylpentanoate + Nicotinamide adenine dinucleotide => 3-Carboxy-4-methyl-2-oxopentanoate + H+ + Nicotinamide adenine dinucleotide - reduced  (cytosol)
   Genes: WP_018123431.1

4. 2-Oxo-4-methyl-3-carboxypentanoate decarboxylation, EC 1.1.1.85
   3-Carboxy-4-methyl-2-oxopentanoate + H+ => 4-Methyl-2-oxopentanoate + CO2  (cytosol)
   Genes: none (spontaneous)

5. Leucine transaminase, EC 2.6.1.67
   2-Oxoglutarate + L-Leucine <=> 4-Methyl-2-oxopentanoate + L-Glutamate  (cytosol)
   Genes: WP_018124587.1

6. Leucine transaminase (irreversible), EC 2.6.1.67
   4-Methyl-2-oxopentanoate + L-Glutamate => 2-Oxoglutarate + L-Leucine  (cytosol)
   Genes: WP_018125376.1

7. Isoleucine transaminase, EC 2.6.1.42
   2-Oxoglutarate + L-Isoleucine <=> (S)-3-Methyl-2-oxopentanoate + L-Glutamate  (cytosol)
   Genes: WP_018124587.1 or WP_018125376.1

8. Valine transaminase, EC 2.6.1.6
   2-Oxoglutarate + L-Valine <=> 3-Methyl-2-oxobutanoate + L-Glutamate  (cytosol)
   Genes: WP_018124587.1 or WP_018125376.1

9. 2-isopropylmalate synthase, EC 2.3.3.13
   3-Methyl-2-oxobutanoate + Acetyl-CoA + H2O => 3-Carboxy-3-hydroxy-4-methylpentanoate + Coenzyme A + H+  (cytosol)
   Genes: WP_018123428.1 or WP_018123594.1 or WP_018124914.1

10. 2-isopropylmalate hydratase, EC 4.2.1.33
   2-Isopropylmaleate + H2O <=> 3-Carboxy-3-hydroxy-4-methylpentanoate  (cytosol)
   Genes: WP_018123429.1 and WP_018123430.1

11. 3-isopropylmalate dehydratase, EC 4.2.1.33
   3-Carboxy-2-hydroxy-4-methylpentanoate <=> 2-Isopropylmaleate + H2O  (cytosol)
   Genes: WP_018123429.1 and WP_018123430.1

12. L-threonine deaminase, EC 4.3.1.19
   L-Threonine => 2-Oxobutanoate + Ammonium  (cytosol)
   Genes: WP_018124080.1 or WP_040372780.1

13. 2-aceto-2-hydroxybutanoate synthase, EC 2.2.1.6
   2-Oxobutanoate + H+ + Pyruvate => (S)-2-Aceto-2-hydroxybutanoate + CO2  (cytosol)
   Genes: (WP_018125049.1 and WP_018125050.1) or (WP_018125420.1 and WP_018125421.1) or (WP_018125421.1 and WP_018125445.1)

14. Ketol-acid reductoisomerase (2-Acetolactate), EC 1.1.1.86
   (S)-2-Aceto-2-hydroxybutanoate + H+ + Nicotinamide adenine dinucleotide phosphate - reduced <=> (R)-2,3-Dihydroxy-3-methylpentanoate + Nicotinamide adenine dinucleotide phosphate  (cytosol)
   Genes: WP_018125419.1

15. Dihydroxy-acid dehydratase (2,3-dihydroxy-3-methylpentanoate), EC 4.2.1.9
   (R)-2,3-Dihydroxy-3-methylpentanoate => (S)-3-Methyl-2-oxopentanoate + H2O  (cytosol)

Subsystem: Valine, leucine, and isoleucine metabolism